Organism: Nitrospirillum amazonense. Proteins placed by automatic annotation (unreviewed entries).

Sub-pathway: menaquinol from 1,4-dihydroxy-2-naphthoate
Step 2 of 2: demethylmenaquinone methyltransferase (EC 2.1.1.163); 2-methoxy-6-polyprenyl-1,4-benzoquinol methylase (EC 2.1.1.201). Genes: ubiE (FBZ88_11369, A0A560FQL5), ubiE (FBZ90_107206, A0A560H6P8)
  a 2-demethylmenaquinol + S-adenosyl-L-methionine = a menaquinol + S-adenosyl-L-homocysteine + H(+) [RHEA:42640]
  a 2-methoxy-6-(all-trans-polyprenyl)benzene-1,4-diol + S-adenosyl-L-methionine = a 5-methoxy-2-methyl-3-(all-trans-polyprenyl)benzene-1,4-diol + S-adenosyl-L-homocysteine + H(+) [RHEA:28286]

Pathway: menaquinone biosynthesis (quinol/quinone metabolism) in Nitrospirillum amazonense.
